2259134.3 (emmamglass/Bacterial_Pathogens_GENRE_Database): Aminobenzoate degradation
Organism: Sutterella megalosphaeroides
4 reactions and 4 genes.
The model file names no subsystems; reactions are grouped by the subsystem or pathway that their identifiers have in BiGG, VMH, KEGG or MetaCyc, so a group may be only a fragment of its pathway.
Identifiers like lagg:B0E33_10030 are KEGG genes, often of other species, which seem to stand in for this genome's matching genes.

- Benzamide + H2O => NH3 + Benzoate in the cytosol. Acylamide aminohydrolase (EC 3.5.1.4), encoded by lagg:B0E33_10030.
- Cyanobenzene + 2 H2O <=> NH3 + Benzoate in the cytosol. Nitrile aminohydrolase (EC 3.5.5.1), encoded by dar:Daro_3329.
- Benzoyl phosphate + H2O => Phosphate + H+ + Benzoate in the cytosol. Benzoyl phosphate phosphohydrolase (EC 3.6.1.7), encoded by pecq:AD017_30410.
- Vanillate + NADH + O2 + H+ => Formaldehyde + Protocatechuate + H2O + NAD in the cytosol. vanillate:oxygen oxidoreductase (demethylating) (EC 1.14.13.82), encoded by rmuc:FOB66_02080.